Organism: Homo sapiens

Components:
CCDC25 (Coiled-coil domain-containing protein 25, UniProt Q86WR0)
SLC25A32 (Solute carrier family 25 member 32, UniProt Q9H2D1)

hu.MAP: huMAP3_11600.1
Evidence: machine learning method evidence used in automatic assertion (ECO:0008004)

Complex: Predicted complex CCDC25-SLC25A32
Complex Portal accession: CPX-25557